# Neuroactive ligand signaling - Tetrapisispora phaffii
KEGG pathway tpf04082
Organism: Tetrapisispora phaffii (Eukaryotes > Fungi > Ascomycetes > Saccharomycetes)
The steps and any description are KEGG's general ones. This genome's genes are matched to them by orthology.
Class: Environmental Information Processing > Signaling molecules and interaction

Neuroactive ligand signaling is a process where receptors and ligands on the cell membrane initiate intracellular signaling pathways. It plays a crucial role in the development of various brain disorders.

Interactions and regulation (reference wiring, genes placed by orthology)
- 4-Aminobutanoate is linked to TPHA0N00770 (relation type not given).
- Glycine is linked to TPHA0N00770 (relation type not given).

Genes
- TPHA0B01520 (TPHA_0B01520): hypothetical protein [K02677; EC 2.7.11.13]
- TPHA0E02840 (TPHA_0E02840): hypothetical protein [K04345; EC 2.7.11.11]
- TPHA0E03300 (TPHA_0E03300): hypothetical protein [K04345; EC 2.7.11.11]
- TPHA0I02990 (TPHA_0I02990): hypothetical protein [K04630]
- TPHA0G01840 (TPHA_0G01840): hypothetical protein [K04536]
- TPHA0N00770 (TPHA_0N00770): hypothetical protein [K15015]
